MapMan bin: Cell wall organisation > cell wall proteins > hydroxyproline-rich glycoprotein activities > arabinogalactan-protein activities > arabinogalactan protein glycosylation > hydroxyproline O-galactosyltransferase (GALT)
Species: Solanum tuberosum
Database: MapMan bin assignment (PLAZA 5.0)
Identifier: 21.4.1.1.5.1
Parent bin: Cell wall organisation > cell wall proteins > hydroxyproline-rich glycoprotein activities > arabinogalactan-protein activities > arabinogalactan protein glycosylation

Genes assigned to this bin (5):
- LOC102586727 (probable beta-1,3-galactosyltransferase 20)
- LOC102588608 (probable beta-1,3-galactosyltransferase 19)
- LOC102593374 (probable beta-1,3-galactosyltransferase 19)
- LOC102599134 (probable beta-1,3-galactosyltransferase 19)
- LOC102604768 (probable beta-1,3-galactosyltransferase 16)
